Pyruvate fermentation in Anaerocolumna sedimenticola

Class: Fermentation. Proteins placed by automatic annotation (unreviewed entries).

Sub-pathway: formate from pyruvate
Step 1 of 1: formate C-acetyltransferase (EC 2.3.1.54). Genes: pflB (Ana3638_19570, A0A6P1TQF3)
  formate + acetyl-CoA = pyruvate + CoA [RHEA:11844]
